EMBL GEMs Aliiroseovarius sediminilitoris DSM 29439: Cysteine Metabolism
Organism: Aliiroseovarius sediminilitoris DSM 29439
12 reactions and 18 genes.
The model file names no subsystems; reactions are grouped by the subsystem or pathway that their identifiers have in BiGG, VMH, KEGG or MetaCyc, so a group may be only a fragment of its pathway.

reaction | equation | compartment | EC | gene rule | PMID
AMPTASECG: Alanyl aminopeptidase (cys-gly) | Cys-Gly + H2O -> L-Cysteine + Glycine | cytosol | 3.4.13.18 | WP_091428987.1 or WP_091430360.1 or WP_091430421.1 or WP_091431692.1 | -
CYSDS: Cysteine Desulfhydrase | L-Cysteine + H2O -> Hydrogen sulfide + Ammonium + Pyruvate | cytosol | 4.4.1.8 | WP_091429980.1 | -
CYSS: Cysteine synthase | O-Acetyl-L-serine + Hydrogen sulfide -> Acetate + L-Cysteine + H+ | cytosol | 2.5.1.65 | WP_091429579.1 | -
CYSDSF: Cysteine desulfurase | L-Cysteine -> L-Alanine + Sulfur | cytosol | - | WP_091428987.1 | -
SADT2: Sulfate adenyltransferase | ATP + GTP + H2O + Sulfate -> Adenosine 5'-phosphosulfate + GDP + Phosphate + Diphosphate | cytosol | 2.7.7.4 | WP_091428100.1 | -
ADSK: Adenylyl-sulfate kinase | Adenosine 5'-phosphosulfate + ATP -> ADP + H+ + 3'-Phosphoadenylyl sulfate | cytosol | 2.7.1.25 | WP_091427953.1 | -
PAPSR: Phosphoadenylyl-sulfate reductase (thioredoxin) | 3'-Phosphoadenylyl sulfate + Reduced thioredoxin -> 2 H+ + Adenosine 3',5'-bisphosphate + Sulfite + Oxidized thioredoxin | cytosol | 1.8.4.8 | WP_091427685.1 or WP_091428993.1 or WP_091429186.1 or WP_091431428.1 | -
BPNT: 3',5'-bisphosphate nucleotidase | H2O + Adenosine 3',5'-bisphosphate -> AMP + Phosphate | cytosol | 3.1.3.7 | WP_091427569.1 or WP_091430536.1 | -
SULR: Sulfite reductase  NADPH2 | 5 H+ + 3 Nicotinamide adenine dinucleotide phosphate - reduced + Sulfite -> 3 H2O + Hydrogen sulfide + 3 Nicotinamide adenine dinucleotide phosphate | cytosol | 1.8.1.2 | WP_091431189.1 | -
PAPSR2: Phosphoadenylyl-sulfate reductase (glutaredoxin) | Glutaredoxin (reduced) + 3'-Phosphoadenylyl sulfate -> Glutaredoxin (oxidized) + 2 H+ + Adenosine 3',5'-bisphosphate + Sulfite | cytosol | 1.8.4.8 | WP_091427607.1 | -
SERAT: Serine O-acetyltransferase | Acetyl-CoA + L-Serine <-> O-Acetyl-L-serine + Coenzyme A | cytosol | 2.3.1.30 | WP_091430457.1 | -
SLCYSS: O-acetyl-L-serine sulfhydrylase | O-Acetyl-L-serine + Thiosulfate -> Acetate + S-Sulfo-L-cysteine | cytosol | 2.5.1.47 | WP_091427784.1 | -

Genes: WP_091427953.1, WP_091428987.1, WP_091430360.1, WP_091430421.1, WP_091431692.1, WP_091427569.1, WP_091430536.1, WP_091429980.1, WP_091429579.1, WP_091427685.1, WP_091428993.1, WP_091429186.1, WP_091431428.1, WP_091427607.1, WP_091428100.1, WP_091430457.1, WP_091427784.1, WP_091431189.1